Pathway: Pantothenate and CoA biosynthesis - Rothia aeria
KEGG pathway raj00770
Organism: Rothia aeria (Prokaryotes > Bacteria > Actinomycetota > Rothia)
Projected from a reference pathway through KEGG orthologs, so not all of it need apply to this organism.
Class: Metabolism > Metabolism of cofactors and vitamins

Coenzyme A biosynthesis, pantothenate => CoA (module M00120, complete in this genome)
Step 1: Pantothenate => D-4'-Phosphopantothenate. ATP + Pantothenate <=> ADP + D-4'-Phosphopantothenate (R03018, EC 2.7.1.33). Catalysed by type I pantothenate kinase: RA11412_2527.
Step 2: D-4'-Phosphopantothenate => (R)-4'-Phosphopantothenoyl-L-cysteine. CTP + D-4'-Phosphopantothenate + L-Cysteine <=> CMP + Diphosphate + (R)-4'-Phosphopantothenoyl-L-cysteine (R04231, EC 6.3.2.5). Catalysed by phosphopantothenoylcysteine decarboxylase / phosphopantothenate---cysteine ligase: RA11412_1871.
Step 3: (R)-4'-Phosphopantothenoyl-L-cysteine => Pantetheine 4'-phosphate. (R)-4'-Phosphopantothenoyl-L-cysteine <=> Pantetheine 4'-phosphate + CO2 (R03269, EC 4.1.1.36). Catalysed by phosphopantothenoylcysteine decarboxylase / phosphopantothenate---cysteine ligase: RA11412_1871.
Step 4: Pantetheine 4'-phosphate <=> Dephospho-CoA. ATP + Pantetheine 4'-phosphate <=> Diphosphate + Dephospho-CoA (R03035, EC 2.7.7.3). Catalysed by pantetheine-phosphate adenylyltransferase: RA11412_2085.
Step 5: Dephospho-CoA => CoA. ATP + Dephospho-CoA <=> ADP + CoA (R00130, EC 2.7.1.24). Catalysed by dephospho-CoA kinase: RA11412_1669.

Pantothenate biosynthesis, valine/L-aspartate => pantothenate (module M00119, partly present)
Step 1: L-Valine <=> 3-Methyl-2-oxobutanoic acid. L-Valine + 2-Oxoglutarate <=> 3-Methyl-2-oxobutanoic acid + L-Glutamate (R01214, EC 2.6.1.42). Catalysed by branched-chain amino acid aminotransferase: RA11412_1551.
Step 2: 3-Methyl-2-oxobutanoic acid => 2-Dehydropantoate. 5,10-Methylenetetrahydrofolate + 3-Methyl-2-oxobutanoic acid + H2O <=> Tetrahydrofolate + 2-Dehydropantoate (R01226, EC 2.1.2.11). Catalysed by 3-methyl-2-oxobutanoate hydroxymethyltransferase: RA11412_1421.
Step 3: 2-Dehydropantoate <=> (R)-Pantoate. Reaction R02472. No gene is listed for this step.
Step 4: New starting compound: L-Aspartate => beta-Alanine. Reaction R00489. No gene is listed for this step.
Step 5: (R)-Pantoate + beta-Alanine => Pantothenate. ATP + (R)-Pantoate + beta-Alanine <=> AMP + Diphosphate + Pantothenate (R02473, EC 6.3.2.1). Catalysed by pantoate--beta-alanine ligase: RA11412_0715.

Further reactions
* CoA + Apo-[acyl-carrier protein] => Acyl-carrier protein + Adenosine 3',5'-bisphosphate. CoA + Apo-[acyl-carrier protein] <=> Adenosine 3',5'-bisphosphate + Acyl-carrier protein (R01625, EC 2.7.8.7, 2.7.8.-). Catalysed by holo-[acyl-carrier protein] synthase: RA11412_2525; 4'-phosphopantetheinyl transferase: RA11412_0133.
* Pyruvate => (S)-2-Acetolactate. (S)-2-Acetolactate + CO2 <=> 2 Pyruvate (R00226, EC 2.2.1.6). Catalysed by acetolactate synthase I/II/III large subunit: RA11412_1530; acetolactate synthase I/III small subunit: RA11412_1531.
* (S)-2-Acetolactate => (R)-2,3-Dihydroxy-3-methylbutanoate. (R)-2,3-Dihydroxy-3-methylbutanoate + NADP+ <=> (S)-2-Acetolactate + NADPH + H+ (R04439, EC 1.1.1.86). Catalysed by ketol-acid reductoisomerase: RA11412_1533.
* (R)-2,3-Dihydroxy-3-methylbutanoate => 3-Methyl-2-oxobutanoic acid. (R)-2,3-Dihydroxy-3-methylbutanoate <=> 3-Methyl-2-oxobutanoic acid + H2O (R04441, EC 4.2.1.9). Catalysed by dihydroxy-acid dehydratase: RA11412_0814.
* Pantetheine => Pantetheine 4'-phosphate. ATP + Pantetheine <=> ADP + Pantetheine 4'-phosphate (R02971, EC 2.7.1.33). Catalysed by type I pantothenate kinase: RA11412_2527.
* N-((R)-Pantothenoyl)-L-cysteine => (R)-4'-Phosphopantothenoyl-L-cysteine. ATP + N-((R)-Pantothenoyl)-L-cysteine <=> ADP + (R)-4'-Phosphopantothenoyl-L-cysteine (R04391, EC 2.7.1.33). Catalysed by type I pantothenate kinase: RA11412_2527.

Modules complete in this genome
* Valine/isoleucine biosynthesis, pyruvate => valine / 2-oxobutanoate => isoleucine (M00019)
* Coenzyme A biosynthesis, pantothenate => CoA (M00120)
